Organism: Chimaeribacter coloradensis. Proteins placed by automatic annotation (unreviewed entries).

Sub-pathway: GDP-alpha-D-mannose from alpha-D-mannose 1-phosphate (GTP route)
Step 1 of 1: mannose-1-phosphate guanylyltransferase (EC 2.7.7.13). Genes: CYR32_09535 (A0A2N5E4S0)
  alpha-D-mannose 1-phosphate + GTP + H(+) = GDP-alpha-D-mannose + diphosphate [RHEA:15229]

Pathway: GDP-alpha-D-mannose biosynthesis (nucleotide-sugar biosynthesis) in Chimaeribacter coloradensis.
